AMP biosynthesis via salvage pathway in Spiroplasma syrphidicola EA-1

Class: Purine metabolism. Proteins placed by automatic annotation (unreviewed entries).

Sub-pathway: AMP from ADP
Step 1 of 1: adenylate kinase (EC 2.7.4.3). Genes: adk (SSYRP_v1c02350, R4UKN4)
  AMP + ATP = 2 ADP [RHEA:12973]

Sub-pathway: AMP from adenine
Step 1 of 1: adenine phosphoribosyltransferase (EC 2.4.2.7). Genes: apt (SSYRP_v1c05910, R4ULU4)
  AMP + diphosphate = 5-phospho-alpha-D-ribose 1-diphosphate + adenine [RHEA:16609]
